# Pyruvate metabolism - Zobellia laminariae
KEGG pathway zla00620
Organism: Zobellia laminariae (Prokaryotes > Bacteria > Bacteroidota > Zobellia)
Projected from a reference pathway through KEGG orthologs, so not all of it need apply to this organism.
Only part of this genome's gene assignments is listed here.
Class: Metabolism > Carbohydrate metabolism

Phosphate acetyltransferase-acetate kinase pathway, acetyl-CoA => acetate (module M00579, complete in this genome)
1. Acetyl-CoA <=> Acetyl phosphate. Acetyl-CoA + Orthophosphate <=> CoA + Acetyl phosphate (R00230, EC 2.3.1.8). Catalysed by phosphate acetyltransferase: pta (Q5W13_11500).
2. Acetyl phosphate <=> Acetate. ATP + Acetate <=> ADP + Acetyl phosphate (R00315, EC 2.7.2.1). Catalysed by acetate kinase: Q5W13_11495.

Further reactions
* Pyruvate + Thiamin diphosphate => 2-(alpha-Hydroxyethyl)thiamine diphosphate. Pyruvate + Thiamin diphosphate <=> 2-(alpha-Hydroxyethyl)thiamine diphosphate + CO2 (R00014, EC 1.2.4.1). Catalysed by pyruvate dehydrogenase E1 component subunit alpha: pdhA (Q5W13_04360); pyruvate dehydrogenase E1 component subunit beta: Q5W13_04225.
* 2-(alpha-Hydroxyethyl)thiamine diphosphate + Enzyme N6-(lipoyl)lysine <=> [Dihydrolipoyllysine-residue acetyltransferase] S-acetyldihydrolipoyllysine + Thiamin diphosphate (R03270, EC 1.2.4.1). Catalysed by pyruvate dehydrogenase E1 component subunit alpha: pdhA; pyruvate dehydrogenase E1 component subunit beta: Q5W13_04225.
* Enzyme N6-(dihydrolipoyl)lysine <=> Enzyme N6-(lipoyl)lysine. Enzyme N6-(dihydrolipoyl)lysine + NAD+ <=> Enzyme N6-(lipoyl)lysine + NADH + H+ (R07618, EC 1.8.1.4). Catalysed by dihydrolipoyl dehydrogenase: lpdA (Q5W13_02330).
* Phosphoenolpyruvate => Pyruvate. ATP + Pyruvate <=> ADP + Phosphoenolpyruvate (R00200, EC 2.7.1.40). Catalysed by pyruvate kinase: pyk (Q5W13_07855).
* Acetate <=> Acetyl adenylate. ATP + Acetate <=> Diphosphate + Acetyl adenylate (R00316, EC 6.2.1.1). Catalysed by acetyl-CoA synthetase: acs (Q5W13_23835).
* Acetyl adenylate <=> Acetyl-CoA. Acetyl adenylate + CoA <=> AMP + Acetyl-CoA (R00236, EC 6.2.1.1). Catalysed by acetyl-CoA synthetase: acs.
* Acetyl-CoA => Acetoacetyl-CoA. 2 Acetyl-CoA <=> CoA + Acetoacetyl-CoA (R00238, EC 2.3.1.9). Catalysed by acetyl-CoA C-acetyltransferase: Q5W13_02000.
* Acetyl-CoA => (S)-Malate. (S)-Malate + CoA <=> Acetyl-CoA + H2O + Glyoxylate (R00472, EC 2.3.3.9). Catalysed by malate synthase: aceB (Q5W13_15925).
* Pyruvate => Acetate. Pyruvate + Ubiquinone + H2O <=> Acetate + Ubiquinol + CO2 (R03145, EC 1.2.5.1). Catalysed by pyruvate dehydrogenase (quinone): Q5W13_19950.
* Acetyl-CoA => Malonyl-CoA. ATP + Acetyl-CoA + HCO3- <=> ADP + Orthophosphate + Malonyl-CoA (R00742, EC 6.4.1.2). Catalysed by acetyl-CoA carboxylase, biotin carboxylase subunit: accC (Q5W13_07900); acetyl-CoA carboxylase biotin carboxyl carrier protein: accB (Q5W13_07905).
* Acetyl-CoA => alpha-Isopropylmalate. alpha-Isopropylmalate + CoA <=> Acetyl-CoA + 3-Methyl-2-oxobutanoic acid + H2O (R01213, EC 2.3.3.13). Catalysed by 2-isopropylmalate synthase: Q5W13_17575.
* (R)-Lactate <=> Pyruvate. (R)-Lactate + NAD+ <=> Pyruvate + NADH + H+ (R00704, EC 1.1.1.28). Catalysed by D-lactate dehydrogenase: Q5W13_01395.
* Oxaloacetate <=> Phosphoenolpyruvate. ATP + Oxaloacetate <=> ADP + Phosphoenolpyruvate + CO2 (R00341, EC 4.1.1.49). Catalysed by phosphoenolpyruvate carboxykinase (ATP): pckA (Q5W13_10660).
* Phosphoenolpyruvate => Pyruvate. Nucleoside triphosphate + Pyruvate <=> NDP + Phosphoenolpyruvate (R02320, EC 2.7.1.40). Catalysed by pyruvate kinase: pyk.
* (S)-Lactate => Pyruvate. (S)-Lactate + 2 Ferricytochrome c <=> Pyruvate + 2 Ferrocytochrome c + 2 H+ (R00196, EC 1.1.2.3). Catalysed by L-lactate dehydrogenase (cytochrome): Q5W13_00820, Q5W13_15845.
* Acetaldehyde <=> Acetate. Acetaldehyde + NADP+ + H2O <=> Acetate + NADPH + H+ (R00711, EC 1.2.1.-). Catalysed by aldehyde dehydrogenase: Q5W13_13700.
* Ethanol <=> Acetaldehyde. Ethanol + NAD+ <=> Acetaldehyde + NADH + H+ (R00754, EC 1.1.1.1). Catalysed by S-(hydroxymethyl)glutathione dehydrogenase / alcohol dehydrogenase: Q5W13_17840.
* (R)-Lactaldehyde <=> Methylglyoxal. (R)-Lactaldehyde + NAD+ <=> Methylglyoxal + NADH + H+ (R02527, EC 1.1.1.79). Catalysed by glyoxylate/hydroxypyruvate reductase: Q5W13_21070.
* Methylglyoxal => Pyruvate. Methylglyoxal + NAD+ + H2O <=> Pyruvate + NADH + H+ (R00203, EC 1.2.1.22). Catalysed by lactaldehyde dehydrogenase / glycolaldehyde dehydrogenase: aldA (Q5W13_17940).
* Methylglyoxal <=> (S)-Lactaldehyde. (S)-Lactaldehyde + NADP+ <=> Methylglyoxal + NADPH + H+ (R02260, EC 1.1.1.283). Catalysed by methylglyoxal/glyoxal reductase: Q5W13_08860.
* (S)-Lactaldehyde => (S)-Lactate. (S)-Lactaldehyde + NAD+ + H2O <=> (S)-Lactate + NADH + H+ (R01446, EC 1.2.1.22). Catalysed by lactaldehyde dehydrogenase / glycolaldehyde dehydrogenase: aldA.
* (R)-S-Lactoylglutathione <=> Methylglyoxal. (R)-S-Lactoylglutathione <=> Glutathione + Methylglyoxal (R02530, EC 4.4.1.5). Catalysed by lactoylglutathione lyase: Q5W13_07570.

Modules complete in this genome
* Phosphate acetyltransferase-acetate kinase pathway, acetyl-CoA => acetate (M00579)
